EMBL GEMs Azospirillum brasilense Sp 7: Nitrogen metabolism
Organism: Azospirillum brasilense Sp 7
10 reactions and 11 genes.
The model file names no subsystems; reactions are grouped by the subsystem or pathway that their identifiers have in BiGG, VMH, KEGG or MetaCyc, so a group may be only a fragment of its pathway.

reaction | equation | compartment | EC | gene rule | PMID
Allantoinase | Allantoin + H2O -> Allantoate + H+ | cytosol | 3.5.2.5 | puuE [WP_035675887_1] or OH82_RS07450 [WP_035682975_1] | -
Carbamate kinase | ATP + CO2 + Ammonium <-> ADP + Carbamoyl phosphate + 2 H+ | cytosol | 2.7.2.2 | WP_059399773.1 | -
L-glutamate ferredoxin oxidoreductase | 2-Oxoglutarate + L-Glutamine + 2 H+ + 2 Reduced ferredoxin -> 2 L-Glutamate + 2 Oxidized ferredoxin | cytosol | 1.4.7.1 | gltB [WP_035677953_1] | -
GLYCL 2 | CO2 + 5,10-Methylenetetrahydrofolate + NADH + Ammonium -> Glycine + NAD+ + 5,6,7,8-Tetrahydrofolate | cytosol | 2.1.2.10 | gcvT [WP_035674769_1] | -
Nitrate reductase (Ubiquinol-8) | Ubiquinol-8 [cytosol] + Nitrate [periplasm] -> Ubiquinone-8 [cytosol] + H2O [periplasm] + Nitrite [periplasm] | several | - | OH82_RS18825 [WP_035679846_1] and OH82_RS06805 [WP_035682930_1] and napA [WP_059399617_1] | -
Nitrate reductase (Menaquinol-8) (periplasm) | Menaquinol 8 [cytosol] + Nitrate [periplasm] -> Menaquinone 8 [cytosol] + H2O [periplasm] + Nitrite [periplasm] | several | 1.7.99.4 | (OH82_RS18825 [WP_035679846_1] and OH82_RS06805 [WP_035682930_1] and napA [WP_059399617_1]) or (OH82_RS06800 [WP_035682928_1] and OH82_RS06805 [WP_035682930_1] and napA [WP_059399617_1]) | -
Nitric oxide dioxygenase | NADH + 2 Nitric oxide + 2 O2 -> H+ + NAD+ + 2 Nitrate | cytosol | 1.14.12.17 | WP_035683791.1 | -
Ferredoxin-nitrate reductase | 2 H+ + Nitrate + 2 Reduced ferredoxin -> H2O + Nitrite + 2 Oxidized ferredoxin | cytosol | 1.7.7.2 | WP_079285740.1 | -
Nitric oxide dioxygenase | NADPH + 2 Nitric oxide + 2 O2 -> H+ + NADP+ + 2 Nitrate | cytosol | 1.14.12.17 | WP_035683791.1 | -
Ureidoglycolate hydrolase | 2 H+ + H2O + (-)-Ureidoglycolate -> CO2 + Glyoxylate + 2 Ammonium | cytosol | 3.5.3.19 | - | -